# A0A8I5ZN75
Organism: Rattus norvegicus (translated from human by orthology)
Evidence: text mining, prediction, high-throughput screens or automatic expansion of pathway diagrams; not curated as such by hand
Identifier: A0A8I5ZN75

Text-mined or predicted regulation:
1. Transcription factors without a cited paper, each regulates transcription of A0A8I5ZN75: A0A0G2K7Q3, Esrra, Zkscan1 [HOCOMOCO, ReMap, DoRothEA confidence C]; A0A8I5ZMQ8 [ENCODE-proximal, PAZAR, DoRothEA confidence D]; A6IYS9, A6K4S7, A6KC47, A6KCI3, Arid3a, Creb1, Cux1, Maf, Maz, Mbd3, Mnt, Nfya, Nfyb, Usf2, Zc3h8, Znf143 [ReMap, DoRothEA confidence D]; Egr1, Esr1, Ets1, Fos, Foxa1, Gata2, Gata3, Hnf4a, Mitf, Tal1, Tfap2c [PAZAR, DoRothEA confidence D]; Myc, Rad21 [ENCODE-proximal]; Nrf1 [ENCODE-proximal, ReMap, DoRothEA confidence D]